MapMan bin: Protein homeostasis > ubiquitin-proteasome system > ubiquitin-fold protein conjugation > SUMO conjugation (sumoylation) > SUMO conjugation E2 enzyme (SCE1)
Species: Capsicum annuum
Database: MapMan bin assignment (PLAZA 5.0)
Identifier: 19.2.2.2.3
Parent bin: Protein homeostasis > ubiquitin-proteasome system > ubiquitin-fold protein conjugation > SUMO conjugation (sumoylation)

Genes assigned to this bin (6):
- CAN.G1030.32
- CAN.G1166.16
- CAN.G1194.17
- CAN.G370.33
- CAN.G484.74
- CAN.G82.16
